Organism: Streptoalloteichus hindustanus. Proteins placed by automatic annotation (unreviewed entries).

Sub-pathway: L-tryptophan from chorismate
Step 1 of 5: anthranilate synthase (EC 4.1.3.27). Genes: trpE (SAMN05444320_103207, A0A1M5APH2)
  chorismate + L-glutamine = anthranilate + pyruvate + L-glutamate + H(+) [RHEA:21732]
Step 2 of 5: anthranilate phosphoribosyltransferase (EC 2.4.2.18). Genes: trpD (SAMN05444320_103707, A0A1M5BS29)
  N-(5-phospho-beta-D-ribosyl)anthranilate + diphosphate = 5-phospho-alpha-D-ribose 1-diphosphate + anthranilate [RHEA:11768]
Step 3 of 5: phosphoribosylanthranilate isomerase (EC 5.3.1.24). Genes: trpF (SAMN05444320_104193, A0A1M5CW10)
  N-(5-phospho-beta-D-ribosyl)anthranilate = 1-(2-carboxyphenylamino)-1-deoxy-D-ribulose 5-phosphate [RHEA:21540]
Step 4 of 5: indole-3-glycerol-phosphate synthase (EC 4.1.1.48). Genes: trpC (SAMN05444320_103204, A0A1M5AP83)
  1-(2-carboxyphenylamino)-1-deoxy-D-ribulose 5-phosphate + H(+) = (1S,2R)-1-C-(indol-3-yl)glycerol 3-phosphate + CO2 + H2O [RHEA:23476]
Step 5 of 5: tryptophan synthase (EC 4.2.1.20). Genes: trpA (SAMN05444320_103202, A0A1M5ANR4), trpB (SAMN05444320_103203, A0A1M5AP53)
  (1S,2R)-1-C-(indol-3-yl)glycerol 3-phosphate + L-serine = D-glyceraldehyde 3-phosphate + L-tryptophan + H2O [RHEA:10532]

Pathway: L-tryptophan biosynthesis (amino-acid biosynthesis) in Streptoalloteichus hindustanus.
